Organism: Rattus norvegicus (translated from human by orthology)

Regulation collected from pathway and interaction resources:
1. Binding partners, no direction known: B9d1 [HINT, IntAct; PMID 32726168, 33961781]; Mks1 [HINT, IntAct; PMID 32726168, 33961781]

Target: B9d2
Identifier: P0C5J3
Protein name: B9 domain-containing protein 2